# DCX
Organism: Homo sapiens
Evidence: text mining, prediction, high-throughput screens or automatic expansion of pathway diagrams; not curated as such by hand
Identifier: O43602
Protein name: Neuronal migration protein doublecortin

Text-mined or predicted regulation:
- MARK1 (Serine/threonine-protein kinase MARK1) acts on DCX [REACH, Sparser; PMID 20688183, 32050972]
- ATM (Serine-protein kinase ATM) acts on DCX [NetworKIN; PMID 17570479]
- CDK1 (Cyclin-dependent kinase 1) acts on DCX [NetworKIN; PMID 17570479]
- CDK2 (Cyclin-dependent kinase 2) acts on DCX [NetworKIN; PMID 17570479]
- HRES1 (Putative HTLV-1-related endogenous sequence) acts on DCX [REACH; PMID 17482550]
- MAPK1 (Mitogen-activated protein kinase 1) acts on DCX [Sparser; PMID 33405953]
- MARK2 (Serine/threonine-protein kinase MARK2) acts on DCX [REACH, Sparser; PMID 25628530]
- PRKCB (Protein kinase C beta type) acts on DCX [NetworKIN; PMID 17570479]
- PRKDC (DNA-dependent protein kinase catalytic subunit) acts on DCX [NetworKIN; PMID 17570479]
- PRKG1 (cGMP-dependent protein kinase 1) acts on DCX [NetworKIN; PMID 17570479]
- RPS6KA3 (Ribosomal protein S6 kinase alpha-3) acts on DCX [NetworKIN; PMID 17570479]
- NR2E1 (Nuclear receptor subfamily 2 group E member 1) induces transcription of DCX [ExTRI; PMID 20599619]
- Transcription factors without a cited paper, each regulates transcription of DCX: SOX2 [HOCOMOCO, PAZAR, DoRothEA confidence C]
- Phosphorylation at Ser47 by CDK5 [REACH; PMID 20090853, 20688183, 28701917]; MARK1 [REACH, Sparser; PMID 20688183, 32050972]; MARK2 [REACH, Sparser; PMID 25628530]; MAPK1 [Sparser; PMID 33405953]
- Phosphorylation at Ser297 by HRES1 [REACH; PMID 17482550]
- Phosphorylation at Ser304 by PRKG1 [KEA; PMID 17570479]
- Phosphorylation at Ser306 by GSK3B [KEA; PMID 17570479]; MAPK8 [KEA; PMID 17570479]; CDK1 [KEA; PMID 17570479]; RPS6KA3 [KEA; PMID 17570479]
- Phosphorylation at Ser322 by ATM [KEA; PMID 17570479]; PRKCB [KEA; PMID 17570479]; PRKDC [KEA; PMID 17570479]
- Phosphorylation at Thr326 by MAPK8 [KEA; PMID 17570479]; CDK2 [KEA; PMID 17570479]; PRKCB [KEA; PMID 17570479]
- Phosphorylation at Ser339 by MAPK8 [REACH, Sparser; PMID 23495356]